A KEGG organism pathway
Organism: Bradyrhizobium icense (Prokaryotes > Bacteria > Alphaproteobacteria > Bradyrhizobium)
The steps and any description are KEGG's general ones. This genome's genes are matched to them by orthology.

Reaction sequence 1
(1) alpha-D-Glucose => alpha-D-Glucose 6-phosphate. Polyphosphate + alpha-D-Glucose <=> Polyphosphate + alpha-D-Glucose 6-phosphate (R02189, EC 2.7.1.63). Catalysed by polyphosphate glucokinase: LMTR13_21870.
(2) alpha-D-Glucose 6-phosphate <=> D-Fructose 6-phosphate (R13199, EC 5.3.1.9). Catalysed by transaldolase / glucose-6-phosphate isomerase: LMTR13_06655.
(3) D-Fructose 6-phosphate => D-Fructose 1,6-bisphosphate. ATP + D-Fructose 6-phosphate <=> ADP + D-Fructose 1,6-bisphosphate (R00756, EC 2.7.1.11). Catalysed by 6-phosphofructokinase 2: LMTR13_01950; ATP-dependent phosphofructokinase / diphosphate-dependent phosphofructokinase: LMTR13_13005.
(4) D-Fructose 1,6-bisphosphate <=> Glycerone phosphate + D-Glyceraldehyde 3-phosphate (R01068, EC 4.1.2.13). Catalysed by fructose 1,6-bisphosphate aldolase/phosphatase: LMTR13_13010; fructose-bisphosphate aldolase, class I: LMTR13_03830; fructose-bisphosphate aldolase, class II: LMTR13_03835, LMTR13_06340.
(5) Glycerone phosphate <=> D-Glyceraldehyde 3-phosphate. D-Glyceraldehyde 3-phosphate <=> Glycerone phosphate (R01015, EC 5.3.1.1). Catalysed by triosephosphate isomerase (TIM): LMTR13_19200.
(6) D-Glyceraldehyde 3-phosphate <=> 3-Phospho-D-glyceroyl phosphate. D-Glyceraldehyde 3-phosphate + Orthophosphate + NAD+ <=> 3-Phospho-D-glyceroyl phosphate + NADH + H+ (R01061, EC 1.2.1.12). Catalysed by glyceraldehyde 3-phosphate dehydrogenase (phosphorylating): LMTR13_03845.
(7) 3-Phospho-D-glyceroyl phosphate <=> 3-Phospho-D-glycerate. ATP + 3-Phospho-D-glycerate <=> ADP + 3-Phospho-D-glyceroyl phosphate (R01512, EC 2.7.2.3). Catalysed by phosphoglycerate kinase: LMTR13_03840.
(8) 3-Phospho-D-glycerate <=> 2-Phospho-D-glycerate. 2-Phospho-D-glycerate <=> 3-Phospho-D-glycerate (R01518, EC 5.4.2.11). Catalysed by 2,3-bisphosphoglycerate-dependent phosphoglycerate mutase: LMTR13_00260.
(9) 2-Phospho-D-glycerate <=> Phosphoenolpyruvate. 2-Phospho-D-glycerate <=> Phosphoenolpyruvate + H2O (R00658, EC 4.2.1.11). Catalysed by enolase 1/2/3: LMTR13_19260.
(10) Phosphoenolpyruvate => Pyruvate. ATP + Pyruvate <=> ADP + Phosphoenolpyruvate (R00200, EC 2.7.1.40). Catalysed by pyruvate kinase: LMTR13_04175.

Reaction sequence 2
(1) Oxaloacetate => Phosphoenolpyruvate. ATP + Oxaloacetate <=> ADP + Phosphoenolpyruvate + CO2 (R00341, EC 4.1.1.49). Catalysed by phosphoenolpyruvate carboxykinase (ATP): LMTR13_02380.
(2) Phosphoenolpyruvate <=> 2-Phospho-D-glycerate. Reaction R00658 (LMTR13_19260), as in step 9 of reaction sequence 1.
(3) 2-Phospho-D-glycerate <=> 3-Phospho-D-glycerate. Reaction R01518 (LMTR13_00260), as in step 8 of reaction sequence 1.
(4) 3-Phospho-D-glycerate <=> 3-Phospho-D-glyceroyl phosphate. Reaction R01512 (LMTR13_03840), as in step 7 of reaction sequence 1.
(5) 3-Phospho-D-glyceroyl phosphate <=> D-Glyceraldehyde 3-phosphate. Reaction R01061 (LMTR13_03845), as in step 6 of reaction sequence 1.
(6) D-Glyceraldehyde 3-phosphate <=> Glycerone phosphate. Reaction R01015 (LMTR13_19200), as in step 5 of reaction sequence 1.
(7) Glycerone phosphate + D-Glyceraldehyde 3-phosphate <=> D-Fructose 1,6-bisphosphate. Reaction R01068 (LMTR13_13010, LMTR13_03830, LMTR13_03835, LMTR13_06340), as in step 4 of reaction sequence 1.
(8) D-Fructose 1,6-bisphosphate => D-Fructose 6-phosphate. D-Fructose 1,6-bisphosphate + H2O <=> D-Fructose 6-phosphate + Orthophosphate (R00762, EC 3.1.3.11). Catalysed by fructose 1,6-bisphosphate aldolase/phosphatase: LMTR13_13010; fructose-1,6-bisphosphatase I: LMTR13_06325; fructose-1,6-bisphosphatase II / sedoheptulose-1,7-bisphosphatase: LMTR13_21270.

Reaction sequence 3
(1) Pyruvate + Thiamin diphosphate => 2-(alpha-Hydroxyethyl)thiamine diphosphate. Pyruvate + Thiamin diphosphate <=> 2-(alpha-Hydroxyethyl)thiamine diphosphate + CO2 (R00014, EC 1.2.4.1). Catalysed by pyruvate dehydrogenase E1 component subunit alpha: LMTR13_19280; pyruvate dehydrogenase E1 component subunit beta: LMTR13_19285; pyruvate dehydrogenase E1 component: LMTR13_13845, LMTR13_29065.
(2) 2-(alpha-Hydroxyethyl)thiamine diphosphate + Enzyme N6-(lipoyl)lysine <=> [Dihydrolipoyllysine-residue acetyltransferase] S-acetyldihydrolipoyllysine + Thiamin diphosphate (R03270, EC 1.2.4.1). Catalysed by pyruvate dehydrogenase E1 component subunit alpha: LMTR13_19280; pyruvate dehydrogenase E1 component subunit beta: LMTR13_19285; pyruvate dehydrogenase E1 component: LMTR13_13845, LMTR13_29065.
(3) [Dihydrolipoyllysine-residue acetyltransferase] S-acetyldihydrolipoyllysine <=> Acetyl-CoA + Enzyme N6-(dihydrolipoyl)lysine. Acetyl-CoA + Enzyme N6-(dihydrolipoyl)lysine <=> CoA + [Dihydrolipoyllysine-residue acetyltransferase] S-acetyldihydrolipoyllysine (R02569, EC 2.3.1.12). Catalysed by pyruvate dehydrogenase E2 component (dihydrolipoyllysine-residue acetyltransferase): LMTR13_13850, LMTR13_19295.
* Alternative to steps 1-3: Pyruvate => Acetyl-CoA. Pyruvate + CoA + NAD+ <=> Acetyl-CoA + CO2 + NADH + H+ (R00209, EC 1.2.1.104). Catalysed by pyruvate dehydrogenase E1 component subunit alpha: LMTR13_19280; pyruvate dehydrogenase E1 component subunit beta: LMTR13_19285; pyruvate dehydrogenase E1 component: LMTR13_13845, LMTR13_29065; dihydrolipoyl dehydrogenase: LMTR13_08165, LMTR13_13855, LMTR13_19300, LMTR13_37635; pyruvate dehydrogenase E2 component (dihydrolipoyllysine-residue acetyltransferase): LMTR13_13850, LMTR13_19295. Alternatively: 2 Reduced ferredoxin + Acetyl-CoA + CO2 + 2 H+ <=> 2 Oxidized ferredoxin + Pyruvate + CoA (R01196, EC 1.2.7.11). Catalysed by 2-oxoglutarate/2-oxoacid ferredoxin oxidoreductase subunit alpha: LMTR13_06690; 2-oxoglutarate/2-oxoacid ferredoxin oxidoreductase subunit beta: LMTR13_06685.
(4) Enzyme N6-(dihydrolipoyl)lysine <=> Enzyme N6-(lipoyl)lysine. Enzyme N6-(dihydrolipoyl)lysine + NAD+ <=> Enzyme N6-(lipoyl)lysine + NADH + H+ (R07618, EC 1.8.1.4). Catalysed by dihydrolipoyl dehydrogenase: LMTR13_08165, LMTR13_13855, LMTR13_19300, LMTR13_37635.

Further reactions
* alpha-D-Glucose <=> beta-D-Glucose (R01602, EC 5.1.3.3). Catalysed by aldose 1-epimerase: LMTR13_13410.
* beta-D-Glucose => beta-D-Glucose 6-phosphate. Polyphosphate + beta-D-Glucose <=> Polyphosphate + beta-D-Glucose 6-phosphate (R02187, EC 2.7.1.63). Catalysed by polyphosphate glucokinase: LMTR13_21870.
* alpha-D-Glucose 6-phosphate <=> beta-D-Glucose 6-phosphate (R02739, EC 5.3.1.9). Catalysed by transaldolase / glucose-6-phosphate isomerase: LMTR13_06655.
* alpha-D-Glucose 6-phosphate <=> beta-D-Fructose 6-phosphate (R02740, EC 5.3.1.9). Catalysed by transaldolase / glucose-6-phosphate isomerase: LMTR13_06655.
* D-Fructose 6-phosphate <=> D-Fructose 1,6-bisphosphate. Diphosphate + D-Fructose 6-phosphate <=> Orthophosphate + D-Fructose 1,6-bisphosphate (R00764, EC 2.7.1.90). Catalysed by ATP-dependent phosphofructokinase / diphosphate-dependent phosphofructokinase: LMTR13_13005.
* Pyruvate <=> Phosphoenolpyruvate. ATP + Pyruvate + Orthophosphate <=> AMP + Phosphoenolpyruvate + Diphosphate (R00206, EC 2.7.9.1). Catalysed by pyruvate, orthophosphate dikinase: LMTR13_07530.
* Acetate => Acetyl-CoA. ATP + Acetate + CoA <=> AMP + Diphosphate + Acetyl-CoA (R00235, EC 6.2.1.1). Catalysed by acetyl-CoA synthetase: LMTR13_04675, LMTR13_05140, LMTR13_23310, LMTR13_38320.
* Acetaldehyde <=> Acetate. Acetaldehyde + NAD+ + H2O <=> Acetate + NADH + H+ (R00710, EC 1.2.1.3). Catalysed by aldehyde dehydrogenase (NAD+): LMTR13_14030, LMTR13_29060, LMTR13_33760.
* Acetaldehyde <=> Acetate. Acetaldehyde + NADP+ + H2O <=> Acetate + NADPH + H+ (R00711, EC 1.2.1.-). Catalysed by aldehyde dehydrogenase: LMTR13_18950.
* Ethanol <=> Acetaldehyde. Ethanol + NAD+ <=> Acetaldehyde + NADH + H+ (R00754, EC 1.1.1.1). Catalysed by S-(hydroxymethyl)glutathione dehydrogenase / alcohol dehydrogenase: LMTR13_13675, LMTR13_35690; alcohol dehydrogenase, propanol-preferring: LMTR13_15780, LMTR13_20155, LMTR13_22550, LMTR13_29235.
* D-Glucose 1-phosphate => alpha-D-Glucose. D-Glucose 1-phosphate + H2O <=> alpha-D-Glucose + Orthophosphate (R00947, EC 3.1.3.10). Catalysed by glucose-1-phosphatase: LMTR13_19125.
* D-Glucose 1-phosphate <=> alpha-D-Glucose 6-phosphate (R00959, EC 5.4.2.2). Catalysed by phosphoglucomutase: LMTR13_05420; phosphomannomutase / phosphoglucomutase: LMTR13_02475.
* Ethanol <=> Acetaldehyde. Ethanol + 2 Ferricytochrome c <=> 2 Ferrocytochrome c + Acetaldehyde + 2 H+ (R05198, EC 1.1.2.8). Catalysed by alcohol dehydrogenase (cytochrome c): LMTR13_13735.

The pathway described above: Glycolysis / Gluconeogenesis - Bradyrhizobium icense
KEGG pathway bic00010
Class: Metabolism > Carbohydrate metabolism

Glycolysis is the process of converting glucose into pyruvate and generating small amounts of ATP (energy) and NADH (reducing power). It is a central pathway that produces important precursor metabolites: six-carbon compounds of glucose-6P and fructose-6P and three-carbon compounds of glycerone-P, glyceraldehyde-3P, glycerate-3P, phosphoenolpyruvate, and pyruvate. Acetyl-CoA, another important precursor metabolite, is produced by oxidative decarboxylation of pyruvate. When the enzyme genes of this pathway are examined in completely sequenced genomes, the reaction steps of three-carbon compounds from glycerone-P to pyruvate form a conserved core module, which is found in almost all organisms and which sometimes contains operon structures in bacterial genomes. Gluconeogenesis is a synthesis pathway of glucose from noncarbohydrate precursors. It is essentially a reversal of glycolysis with minor variations of alternative paths.

Modules complete in this genome
* Glycolysis, core module involving three-carbon compounds (M00002)
* Gluconeogenesis, oxaloacetate => fructose-6P (M00003)
* Glycolysis (Embden-Meyerhof pathway), glucose => pyruvate (M00001)
* Pyruvate oxidation, pyruvate => acetyl-CoA (M00307)
